Methyl-coenzyme M reduction in Methanonatronarchaeum thermophilum

Class: One-carbon metabolism. Proteins placed by automatic annotation (unreviewed entries).

Sub-pathway: methane from methyl-coenzyme M
Step 1 of 1: coenzyme-B sulfoethylthiotransferase (EC 2.8.4.1). Genes: AMET1_1461 (A0A1Y3GAS1), AMET1_1459 (A0A1Y3GBC9), AMET1_1462 (A0A1Y3GE24), AMET1_1463 (A0A1Y3GED3)
  coenzyme B + methyl-coenzyme M = coenzyme M-coenzyme B heterodisulfide + methane [RHEA:12532]
